# RNA processing > messenger ribonucleoparticle (mRNP) export > TREX/THO mRNP trafficking complex > THO subcomplex > component THOC3/Tex1

Organism: Coffea canephora
Source: MapMan bin assignment (PLAZA 5.0)

Genes assigned to this bin (1):
- Cc05_g15600

Identifier: 16.10.1.1.3
Parent bin: RNA processing > messenger ribonucleoparticle (mRNP) export > TREX/THO mRNP trafficking complex > THO subcomplex
